Lipid IV(A) biosynthesis in Tunturiibacter empetritectus

Class: Glycolipid biosynthesis. Proteins placed by automatic annotation (unreviewed entries).

Sub-pathway: lipid IV(A) from (3R)-3-hydroxytetradecanoyl-[acyl-carrier-protein] and UDP-N-acetyl-alpha-D-glucosamine
Step 2 of 6: UDP-3-O-acyl-N-acetylglucosamine deacetylase (EC 3.5.1.108). Genes: lpxC (HDF08_003855, A0A852VQ86)
  a UDP-3-O-[(3R)-3-hydroxyacyl]-N-acetyl-alpha-D-glucosamine + H2O = a UDP-3-O-[(3R)-3-hydroxyacyl]-alpha-D-glucosamine + acetate [RHEA:67816]
Step 6 of 6: tetraacyldisaccharide 4'-kinase (EC 2.7.1.130). Genes: lpxK (HDF08_002985, A0A852VDC9)
  a lipid A disaccharide + ATP = a lipid IVA + ADP + H(+) [RHEA:67840]
